L-threonine biosynthesis in Paenibacillus terrae

Class: Amino-acid biosynthesis. Proteins placed by automatic annotation (unreviewed entries).

Sub-pathway: L-threonine from L-aspartate
Step 1 of 5: aspartate kinase (EC 2.7.2.4). Genes: QD47_19280 (A0A0D7X1X5), QD47_03555 (A0A0D7X677)
  L-aspartate + ATP = 4-phospho-L-aspartate + ADP [RHEA:23776]
Step 2 of 5: aspartate-semialdehyde dehydrogenase (EC 1.2.1.11). Genes: asd (QD47_03560, A0A0D7X9U1)
  L-aspartate 4-semialdehyde + phosphate + NADP(+) = 4-phospho-L-aspartate + NADPH + H(+) [RHEA:24284]
Step 3 of 5: homoserine dehydrogenase (EC 1.1.1.3). Genes: QD47_08265 (A0A0D7X4H0)
  L-homoserine + NADP(+) = L-aspartate 4-semialdehyde + NADPH + H(+) [RHEA:15761]
Step 4 of 5: homoserine kinase (EC 2.7.1.39). Genes: thrB (QD47_08270, A0A0D7X3Z8)
  L-homoserine + ATP = O-phospho-L-homoserine + ADP + H(+) [RHEA:13985]
